CMP-KDO biosynthesis II (from D-arabinose 5-phosphate)

Organism: Dioscorea rotundata
Source: Plant Reactome R-DRO-1119532; GO: purine deoxyribonucleotide biosynthetic process (GO:0009153)

Inferred computationally, by protein orthology, from the curated rice pathway; names of forms and residue numbers follow that pathway's proteins.

Part of: Carbohydrate metabolism

Steps (the source gives no order):

1. 2-dehydro-3-deoxyphosphooctonate aldolase
Reaction: D-arabinose 5-phosphate + H2O + PEP => 3-deoxy-D-manno-octulosonate 8-P + Pi
Location: cytosol
Enzyme or catalyst: LOC120270014, 3-deoxy-8-phosphooctulonate synthase activity (EC 2.5.1.55)
Where:
  D-arabinose 5-phosphate = aldehydo-D-arabinose 5-phosphate
  PEP = phosphonatoenolpyruvate
  3-deoxy-D-manno-octulosonate 8-P = 8-phospho-3-deoxy-D-manno-oct-2-ulosonic acid

2. 3-deoxy-manno-octulosonate cytidylyltransferase
Reaction: 3-deoxy-D-manno-octulosonate + CTP => CMP-3-deoxy-D-manno-octulosonate + PPi
Location: cytosol
Enzyme or catalyst: LOC120251603, 3-deoxy-manno-octulosonate cytidylyltransferase activity (EC 2.7.7.38)
Where:
  3-deoxy-D-manno-octulosonate = keto-3-deoxy-D-manno-octulosonic acid
  CMP-3-deoxy-D-manno-octulosonate = CMP-3-deoxy-alpha-D-manno-octulosonic acid

Participating genes (2): LOC120251603, LOC120270014